Reactions with no subsystem in synthetic bacterium JCVI-Syn3A
Subsystem of Syn3A_updated (Luthey-Schulten-Lab/Minimal_Cell_4DWCM), a genome-scale metabolic model of synthetic bacterium JCVI-Syn3A. It holds 68 reactions and 44 genes.

1. GAPDP
   Glyceraldehyde 3-phosphate + H2O + NADP+ => 3-Phospho-D-glycerate + 2 H+ + NADPH  (cytosol)
   Genes: MMSYN1_0451

2. PGK2
   3-Phospho-D-glyceroyl phosphate + DADP <=> 3-Phospho-D-glycerate + DATP  (cytosol)
   Genes: MMSYN1_0606

3. PGK3
   3-Phospho-D-glyceroyl phosphate + GDP <=> 3-Phospho-D-glycerate + GTP  (cytosol)
   Genes: MMSYN1_0606

4. PGK4
   3-Phospho-D-glyceroyl phosphate + DGDP <=> 3-Phospho-D-glycerate + DGTP  (cytosol)
   Genes: MMSYN1_0606

5. DNAP
   137 ATP + 38 DATP + 12 DCTP + 12 DGTP + 38 DTTP + 137 H2O => DNA + 137 ADP + 137 H+ + 137 Phosphate + 100 Diphosphate  (cytosol)

6. BIOMASS
   0.003933 phosphatidlycholine + 0.03028 sphingomyelin + 0.022954 1,2-diacylglycerol + 2.1e-05 Acyl carrier protein + 0.001776 DNA + 0.005039 RNA + 0.008658 L-Alanine + 0.002484 L-Arginine + 0.006266 L-Asparagine + 0.005442 L-Aspartate + 0.004658 Calcium + 0.07651 cholesterol + 0.055853 Chloride + 0.01712 cardiolipin + 0.000158 CoA + 0.001095 CTP + 0.000621 L-Cysteine + 1e-06 dUTPase + 5.7e-05 DATP + 3.8e-05 DCTP + 2.2e-05 DGTP + 6.8e-05 DTTP + 0.020433 fatty acid + 0.00021 FAD + 0.017299 Gal-DAG + 0.003283 L-Glutamine + 0.005754 L-Glutamate + 0.009022 Glycine + 0.00219 GTP + 0.001213 L-Histidine + 0.008749 L-Isoleucine + 0.84016 Potassium + 0.008533 L-Leucine + 0.009073 L-Lysine + 0.001765 L-Methionine + 0.00021 5,10-methenyltetrahydrofolate tri-L-glutamate + 0.007763 Magnesium + 0.057153 Sodium + 0.000105 NADP+ + 0.003991 phosphatidylglycerol + 0.002961 L-Phenylalanine + 0.003023 L-Proline + 0.012567 protein + 0.00021 pyridoxal phosphate + 0.006713 L-Serine + 0.006344 spermine + 0.006481 triacylglycerol + 0.00021 thiamin diphosphate + 0.006002 L-Threonine + 0.000415 L-Tryptophan + 0.002284 L-Tyrosine + 0.00219 UTP + 0.007066 L-Valine => Biomass: total  (cytosol)

7. AMANPEr
   N-Acetyl-D-mannosamine 6-phosphate <=> N-Acetyl-D-glucosamine 6-phosphate  (cytosol)
   Genes: MMSYN1_0494

8. NADH oxidase (NOX), EC 1.6.3.1, 1.6.3.3
   2 H+ + 2 NADH + O2 => 2 H2O + 2 NAD+  (cytosol)

9. DGSNK
   ATP + Deoxyguanosine => ADP + DGMP + H+  (cytosol)
   Genes: MMSYN1_0330 or MMSYN1_0382

10. DCYTK
   ATP + Deoxycytidine => ADP + DCMP + H+  (cytosol)
   Genes: MMSYN1_0330 or MMSYN1_0382

11. TMPK
   ATP + DTMP <=> ADP + DTDP  (cytosol)
   Genes: MMSYN1_0045

12. PYK8
   DTDP + H+ + Phosphoenolpyruvate => DTTP + Pyruvate  (cytosol)
   Genes: MMSYN1_0221

13. PYK9
   DUDP + H+ + Phosphoenolpyruvate => DUTP + Pyruvate  (cytosol)
   Genes: MMSYN1_0221

14. CTPDP
   CTP + H2O => CMP + H+ + Diphosphate  (cytosol)

15. FAKr
   ATP + fatty acid <=> ADP + acyl phosphate  (cytosol)
   Genes: MMSYN1_0420 and MMSYN1_0616 and MMSYN1_0617

16. ACPPAT
   Acyl carrier protein + acyl phosphate <=> ACP-R + Phosphate  (cytosol)
   Genes: MMSYN1_0419

17. APG3PAT
   acyl phosphate + Glycerol 3-phosphate => 1-acyl-glycerol 3-phosphate + Phosphate  (cytosol)
   Genes: MMSYN1_0117

18. DASYN
   CTP + H+ + phosphatidic acid => CDP-diacylglycerol + Diphosphate  (cytosol)
   Genes: MMSYN1_0304

19. PGSA
   CDP-diacylglycerol + Glycerol 3-phosphate => CMP + H+ + phosphatidylglycerol 3-phosphate  (cytosol)
   Genes: MMSYN1_0875

20. PGPP
   H2O + phosphatidylglycerol 3-phosphate => phosphatidylglycerol + Phosphate  (cytosol)
   Genes: MMSYN1_0214

21. CLPNS
   2 phosphatidylglycerol => cardiolipin + Glycerol  (cytosol)
   Genes: MMSYN1_0147

22. PAPA
   H2O + phosphatidic acid => 1,2-diacylglycerol + Phosphate  (cytosol)

23. DAGGALT
   1,2-diacylglycerol + UDP-galactofuranose => Gal-DAG + H+ + UDP  (cytosol)
   Genes: MMSYN1_0114 or MMSYN1_0697

24. DAGPST
   1,2-diacylglycerol + UDP-galactan => H+ + lipogalactan + UDP  (cytosol)
   Genes: MMSYN1_0114

25. PSSYN
   88 UDP-galactofuranose => 87 H+ + 87 UDP + UDP-galactan  (cytosol)
   Genes: MMSYN1_0113

26. ARG4P
   Tetra-L-arginine + 3 H2O => 4 L-Arginine  (cytosol)
   Genes: MMSYN1_0133 or MMSYN1_0305 or MMSYN1_0444 or MMSYN1_0479

27. ASP4P
   Tetra-L-aspartate + 3 H2O => 4 L-Aspartate  (cytosol)
   Genes: MMSYN1_0133 or MMSYN1_0305 or MMSYN1_0444 or MMSYN1_0479

28. GLU4P
   Tetra-L-glutamate + 3 H2O => 4 L-Glutamate  (cytosol)
   Genes: MMSYN1_0133 or MMSYN1_0305 or MMSYN1_0444 or MMSYN1_0479

29. 5FTHFPGS
   5-Formyltetrahydrofolate + 2 ATP + 2 L-Glutamate => 5-formyltetrahydrofolate tri-L-glutamate + 2 ADP + 2 H+ + 2 Phosphate  (cytosol)
   Genes: MMSYN1_0823

30. GLY4P
   Tetra-glycine + 3 H2O => 4 Glycine  (cytosol)
   Genes: MMSYN1_0133 or MMSYN1_0305 or MMSYN1_0444 or MMSYN1_0479

31. GHMT
   L-Serine + tetrahydrofolate tri-L-glutamate <=> Glycine + H2O + 5,10-methylenetetrahydrofolate tri-L-glutamate  (cytosol)
   Genes: MMSYN1_0799

32. ISO4P
   3 H2O + Tetra-L-isoleucine => 4 L-Isoleucine  (cytosol)
   Genes: MMSYN1_0133 or MMSYN1_0305 or MMSYN1_0444 or MMSYN1_0479

33. ALA4P
   Tetra-L-alanine + 3 H2O => 4 L-Alanine  (cytosol)
   Genes: MMSYN1_0133 or MMSYN1_0305 or MMSYN1_0444 or MMSYN1_0479

34. ASN4P
   Tetra-L-asparagine + 3 H2O => 4 L-Asparagine  (cytosol)
   Genes: MMSYN1_0133 or MMSYN1_0305 or MMSYN1_0444 or MMSYN1_0479

35. GLNTRAT2
   L-Asparagine + ATP + L-glutamyl-tRNA(Gln) + H2O => ADP + L-Aspartate + L-Glutaminyl-tRNA(Gln) + H+ + Phosphate  (cytosol)
   Genes: MMSYN1_0687 and MMSYN1_0688 and MMSYN1_0689

36. Protein_transl
   23 L-Alanyl-tRNA(Ala) + 12 L-Arginyl-tRNA(Arg) + 27 L-Asparaginyl-tRNA(Asn) + 23 L-Aspartyl-tRNA(Asp) + 896 ATP + 2 L-Cysteinyl-tRNA(Cys) + N-formylmethionyl-tRNA(Met) + 15 L-Glutaminyl-tRNA(Gln) + 27 L-Glutamyl-tRNA(Glu) + 21 Glycyl-tRNA(Gly) + 899 H2O + 5 L-Histidyl-tRNA(His) + 36 L-Isoleucyl-tRNA(Ile) + 36 L-Leucyl-tRNA(Leu) + 39 L-lysyl-tRNA(Lys) + 7 L-methionyl-tRNA(Met) + 16 L-Phenylalanyl-tRNA(Phe) + 11 L-Prolyl-tRNA(Pro) + 23 L-Seryl-tRNA(Ser) + 22 L-Threonyl-tRNA(Thr) + 3 L-Tryptophanyl-tRNA(Trp) + 13 L-Tyrosyl-tRNA(Tyr) + 24 L-Valyl-tRNA(Val) => 896 ADP + Formate + 1282 H+ + L-Methionine + 896 Phosphate + protein + 23 TRNA(Ala) + 12 TRNA(Arg) + 27 TRNA(Asn) + 23 TRNA(Asp) + 2 TRNA(Cys) + 15 TRNA(Gln) + 27 tRNA(Glu) + 21 TRNA(Gly) + 5 TRNA(His) + 36 TRNA(Ile) + 36 TRNA(Leu) + 39 TRNA(Lys) + 8 TRNA(Met) + 16 TRNA(Phe) + 11 TRNA(Pro) + 23 TRNA(Ser) + 22 TRNA(Thr) + 3 TRNA(Trp) + 13 TRNA(Tyr) + 24 TRNA(Val)  (cytosol)
   Genes: MMSYN1_0201 and MMSYN1_0650

37. MAT
   ATP + H2O + L-Methionine => S-Adenosyl-L-methionine + Phosphate + Diphosphate  (cytosol)
   Genes: MMSYN1_0432

38. Protein_degrad
   225 ATP + 609 H2O + protein => 225 ADP + 23 L-Alanine + 12 L-Arginine + 27 L-Asparagine + 23 L-Aspartate + 2 L-Cysteine + 15 L-Glutamine + 27 L-Glutamate + 21 Glycine + 225 H+ + 5 L-Histidine + 36 L-Isoleucine + 36 L-Leucine + 39 L-Lysine + 7 L-Methionine + 16 L-Phenylalanine + 225 Phosphate + 11 L-Proline + 23 L-Serine + 22 L-Threonine + 3 L-Tryptophan + 13 L-Tyrosine + 24 L-Valine  (cytosol)
   Genes: MMSYN1_0394

39. CTPSDUMP
   ATP + DUMP + L-Glutamine + H2O => ADP + DCMP + L-Glutamate + 2 H+ + Phosphate  (cytosol)
   Genes: MMSYN1_0129

40. ACP_transl
   2 L-Alanyl-tRNA(Ala) + 3 L-Arginyl-tRNA(Arg) + 3 L-Asparaginyl-tRNA(Asn) + 8 L-Aspartyl-tRNA(Asp) + 169 ATP + N-formylmethionyl-tRNA(Met) + 3 L-Glutaminyl-tRNA(Gln) + 6 L-Glutamyl-tRNA(Glu) + 3 Glycyl-tRNA(Gly) + 172 H2O + 7 L-Isoleucyl-tRNA(Ile) + 13 L-Leucyl-tRNA(Leu) + 7 L-lysyl-tRNA(Lys) + 2 L-methionyl-tRNA(Met) + L-Phenylalanyl-tRNA(Phe) + 6 L-Seryl-tRNA(Ser) + 3 L-Threonyl-tRNA(Thr) + L-Tyrosyl-tRNA(Tyr) + 4 L-Valyl-tRNA(Val) => 169 ADP + apoprotein (acyl carrier protein) + Formate + 242 H+ + L-Methionine + 169 Phosphate + 2 TRNA(Ala) + 3 TRNA(Arg) + 3 TRNA(Asn) + 8 TRNA(Asp) + 3 TRNA(Gln) + 6 tRNA(Glu) + 3 TRNA(Gly) + 7 TRNA(Ile) + 13 TRNA(Leu) + 7 TRNA(Lys) + 3 TRNA(Met) + TRNA(Phe) + 6 TRNA(Ser) + 3 TRNA(Thr) + TRNA(Tyr) + 4 TRNA(Val)  (cytosol)
   Genes: MMSYN1_0201 and MMSYN1_0621 and MMSYN1_0650

41. PdhC_transl
   50 L-Alanyl-tRNA(Ala) + 11 L-Arginyl-tRNA(Arg) + 20 L-Asparaginyl-tRNA(Asn) + 22 L-Aspartyl-tRNA(Asp) + 1023 ATP + L-Cysteinyl-tRNA(Cys) + N-formylmethionyl-tRNA(Met) + 12 L-Glutaminyl-tRNA(Gln) + 26 L-Glutamyl-tRNA(Glu) + 27 Glycyl-tRNA(Gly) + 1025 H2O + 7 L-Histidyl-tRNA(His) + 36 L-Isoleucyl-tRNA(Ile) + 28 L-Leucyl-tRNA(Leu) + 35 L-lysyl-tRNA(Lys) + 13 L-methionyl-tRNA(Met) + 13 L-Phenylalanyl-tRNA(Phe) + 27 L-Prolyl-tRNA(Pro) + 30 L-Seryl-tRNA(Ser) + 32 L-Threonyl-tRNA(Thr) + L-Tryptophanyl-tRNA(Trp) + 6 L-Tyrosyl-tRNA(Tyr) + 43 L-Valyl-tRNA(Val) => PdhC + 1023 ADP + Formate + 1464 H+ + 1023 Phosphate + 50 TRNA(Ala) + 11 TRNA(Arg) + 20 TRNA(Asn) + 22 TRNA(Asp) + TRNA(Cys) + 12 TRNA(Gln) + 26 tRNA(Glu) + 27 TRNA(Gly) + 7 TRNA(His) + 36 TRNA(Ile) + 28 TRNA(Leu) + 35 TRNA(Lys) + 14 TRNA(Met) + 13 TRNA(Phe) + 27 TRNA(Pro) + 30 TRNA(Ser) + 32 TRNA(Thr) + TRNA(Trp) + 6 TRNA(Tyr) + 43 TRNA(Val)  (cytosol)
   Genes: MMSYN1_0201 and MMSYN1_0227

42. LIPTA
   PdhC [cytosol] + ATP [cytosol] + H2O [cytosol] + lipoyllysine [extracellular space] => ADP [cytosol] + H+ [cytosol] + lipoyl-PdhC [cytosol] + L-Lysine [cytosol] + Phosphate [cytosol]
   Genes: MMSYN1_0401

43. PDH_acald
   Acetaldehyde + CoA + lipoyl-PdhC => Acetyl-CoA + dihydrolipoyl-PdhC  (cytosol)
   Genes: MMSYN1_0227

44. PDH_E3
   dihydrolipoyl-PdhC + NAD+ => H+ + lipoyl-PdhC + NADH  (cytosol)
   Genes: MMSYN1_0228

45. dUTPase_transl
   4 L-Alanyl-tRNA(Ala) + 2 L-Arginyl-tRNA(Arg) + 28 L-Asparaginyl-tRNA(Asn) + 9 L-Aspartyl-tRNA(Asp) + 387 ATP + 2 L-Cysteinyl-tRNA(Cys) + N-formylmethionyl-tRNA(Met) + 9 L-Glutaminyl-tRNA(Gln) + 13 L-Glutamyl-tRNA(Glu) + 3 Glycyl-tRNA(Gly) + 389 H2O + L-Histidyl-tRNA(His) + 22 L-Isoleucyl-tRNA(Ile) + 16 L-Leucyl-tRNA(Leu) + 15 L-lysyl-tRNA(Lys) + 12 L-Phenylalanyl-tRNA(Phe) + L-Prolyl-tRNA(Pro) + 9 L-Seryl-tRNA(Ser) + 5 L-Threonyl-tRNA(Thr) + 3 L-Tryptophanyl-tRNA(Trp) + 10 L-Tyrosyl-tRNA(Tyr) + 2 L-Valyl-tRNA(Val) => 387 ADP + dUTPase + Formate + 554 H+ + 387 Phosphate + 4 TRNA(Ala) + 2 TRNA(Arg) + 28 TRNA(Asn) + 9 TRNA(Asp) + 2 TRNA(Cys) + 9 TRNA(Gln) + 13 tRNA(Glu) + 3 TRNA(Gly) + TRNA(His) + 22 TRNA(Ile) + 16 TRNA(Leu) + 15 TRNA(Lys) + TRNA(Met) + 12 TRNA(Phe) + TRNA(Pro) + 9 TRNA(Ser) + 5 TRNA(Thr) + 3 TRNA(Trp) + 10 TRNA(Tyr) + 2 TRNA(Val)  (cytosol)
   Genes: MMSYN1_0201 and MMSYN1_0447

46. LEU4P
   3 H2O + Tetra-L-leucine => 4 L-Leucine  (cytosol)
   Genes: MMSYN1_0133 or MMSYN1_0305 or MMSYN1_0444 or MMSYN1_0479

47. GLN4P
   Tetra-L-glutamine + 3 H2O => 4 L-Glutamine  (cytosol)
   Genes: MMSYN1_0133 or MMSYN1_0305 or MMSYN1_0444 or MMSYN1_0479

48. HIS4P
   3 H2O + Tetra-L-histidine => 4 L-Histidine  (cytosol)
   Genes: MMSYN1_0133 or MMSYN1_0305 or MMSYN1_0444 or MMSYN1_0479

49. LYS4P
   3 H2O + Tetra-L-lysine => 4 L-Lysine  (cytosol)
   Genes: MMSYN1_0133 or MMSYN1_0305 or MMSYN1_0444 or MMSYN1_0479

50. PRO4P
   3 H2O + Tetra-L-proline => 4 L-Proline  (cytosol)
   Genes: MMSYN1_0133 or MMSYN1_0305 or MMSYN1_0444 or MMSYN1_0479

51. PHE4P
   3 H2O + Tetra-L-phenylalanine => 4 L-Phenylalanine  (cytosol)
   Genes: MMSYN1_0133 or MMSYN1_0305 or MMSYN1_0444 or MMSYN1_0479

52. THR4P
   3 H2O + Tetra-L-threonine => 4 L-Threonine  (cytosol)
   Genes: MMSYN1_0133 or MMSYN1_0305 or MMSYN1_0444 or MMSYN1_0479

53. TRP4P
   3 H2O + Tetra-L-tryptophan => 4 L-Tryptophan  (cytosol)
   Genes: MMSYN1_0133 or MMSYN1_0305 or MMSYN1_0444 or MMSYN1_0479

54. TYR4P
   3 H2O + Tetra-L-tyrosine => 4 L-Tyrosine  (cytosol)
   Genes: MMSYN1_0133 or MMSYN1_0305 or MMSYN1_0444 or MMSYN1_0479

55. VAL4P
   3 H2O + Tetra-L-valine => 4 L-Valine  (cytosol)
   Genes: MMSYN1_0133 or MMSYN1_0305 or MMSYN1_0444 or MMSYN1_0479

56. SER4P
   3 H2O + Tetra-L-serine => 4 L-Serine  (cytosol)
   Genes: MMSYN1_0133 or MMSYN1_0305 or MMSYN1_0444 or MMSYN1_0479

57. MET4P
   3 H2O + Tetra-L-methionine => 4 L-Methionine  (cytosol)
   Genes: MMSYN1_0133 or MMSYN1_0305 or MMSYN1_0444 or MMSYN1_0479

58. NCTPPRT
   H+ + Nicotinate + 5-Phospho-alpha-D-ribose 1-diphosphate => Nicotinate D-ribonucleotide + Diphosphate  (cytosol)
   Genes: MMSYN1_0614

59. NADS
   ATP + Deamino-NAD+ + NH3 => AMP + NAD+ + Diphosphate  (cytosol)
   Genes: MMSYN1_0378

60. NADHK
   ATP + NADH => ADP + H+ + NADPH  (cytosol)
   Genes: MMSYN1_0259

61. MTHFC
   H2O + 5,10-methenyltetrahydrofolate tri-L-glutamate <=> 10-formyltetrahydrofolate tri-L-glutamate + H+  (cytosol)
   Genes: MMSYN1_0684

62. RNAP
   68 ATP + 20 CTP + 25 GTP + 41 H2O + 28 UTP => RNA + 41 ADP + 41 H+ + 41 Phosphate + 100 Diphosphate  (cytosol)

63. RNA_degrad
   RNA + 100 H2O => 27 AMP + 20 CMP + 25 GMP + 100 H+ + 28 UMP  (cytosol)

64. Kt6
   ATP [cytosol] + H2O [cytosol] + Potassium [extracellular space] + Sodium [cytosol] => ADP [cytosol] + H+ [cytosol] + Potassium [cytosol] + Sodium [extracellular space] + Phosphate [cytosol]
   Genes: MMSYN1_0685 and MMSYN1_0686

65. PYK7
   DCDP + H+ + Phosphoenolpyruvate => DCTP + Pyruvate  (cytosol)
   Genes: MMSYN1_0221

66. DCTPDP
   DCTP + H2O => DCMP + H+ + Diphosphate  (cytosol)

67. DCTPMP
   DCTP + H2O => DCDP + H+ + Phosphate  (cytosol)

68. DCDPMP
   DCDP + H2O => DCMP + H+ + Phosphate  (cytosol)

Genes: MMSYN1_0451, MMSYN1_0494, MMSYN1_0227, MMSYN1_0228, MMSYN1_0606, MMSYN1_0330, MMSYN1_0382, MMSYN1_0221, MMSYN1_0045, MMSYN1_0129, MMSYN1_0420, MMSYN1_0616, MMSYN1_0617, MMSYN1_0419, MMSYN1_0117, MMSYN1_0304, MMSYN1_0875, MMSYN1_0214, MMSYN1_0147, MMSYN1_0114, MMSYN1_0697, MMSYN1_0113, MMSYN1_0133, MMSYN1_0305, MMSYN1_0444, MMSYN1_0479, MMSYN1_0432, MMSYN1_0687, MMSYN1_0688, MMSYN1_0689, MMSYN1_0614, MMSYN1_0378, MMSYN1_0259, MMSYN1_0823, MMSYN1_0684, MMSYN1_0799, MMSYN1_0201, MMSYN1_0650, MMSYN1_0621, MMSYN1_0447, MMSYN1_0394, MMSYN1_0401, MMSYN1_0685, MMSYN1_0686